# Protein homeostasis > ubiquitin-proteasome system > membrane-associated protein degradation > lipid droplet-associated protein degradation (LDAD) > substrate-to-CDC48 bridging factor (PUX10)

Organism: Beta vulgaris
Source: MapMan bin assignment (PLAZA 5.0)

Genes assigned to this bin (1):
- EL10Ac5g12460

Identifier: 19.2.4.4.1
Parent bin: Protein homeostasis > ubiquitin-proteasome system > membrane-associated protein degradation > lipid droplet-associated protein degradation (LDAD)
